Lysine degradation I

Organism: Triticum spelta subsp. spelta
Source: Plant Reactome R-TSP-1119446; GO: L-lysine catabolic process (GO:0019477)

Inferred computationally, by protein orthology, from the curated rice pathway; names of forms and residue numbers follow that pathway's proteins.

Parent pathway: Amino acid catabolism

Steps:

Step 1. Lysine decarboxylase
Reaction: L-Lys → CO2 + cadaverine
Compartment: cytosol
Enzyme or catalyst: Homologues of adenosinemethionine decarboxylase (LOC_Os04g42090), lysine decarboxylase activity (EC 4.1.1.18)
Where:
  L-Lys = L-lysinium(1+)
  Homologues of adenosinemethionine decarboxylase (LOC_Os04g42090) = any of TraesTSP2D01G384800, TraesTSP2B01G407400, TraesTSP2A01G382800

Genes (3): TraesTSP2A01G382800, TraesTSP2B01G407400, TraesTSP2D01G384800